Organism: Enterocloster bolteae 90A9. Proteins placed by automatic annotation (unreviewed entries).

Sub-pathway: formate from formaldehyde (H(4)MPT route)
Step 3 of 5: methenyltetrahydromethanopterin cyclohydrolase (EC 3.5.4.27). Genes: mch (HMPREF1085_05023, R0A338)
  5,10-methenyl-5,6,7,8-tetrahydromethanopterin + H2O = N(5)-formyl-5,6,7,8-tetrahydromethanopterin + H(+) [RHEA:19053]

Pathway: formaldehyde degradation (one-carbon metabolism) in Enterocloster bolteae 90A9.
